Histidine metabolism - Ptychodera flava
KEGG pathway pfll00340
Organism: Ptychodera flava (Eukaryotes > Animals > other Deuterostomes > Hemichordates)
Derived from the reference map by orthology, which does not show that the pathway is active here.
Class: Metabolism > Amino acid metabolism

[Histidine degradation, histidine => N-formiminoglutamate => glutamate (module M00045, complete in this genome)]
Step 1: L-Histidine => Urocanate. L-Histidine <=> Urocanate + Ammonia (R01168, EC 4.3.1.3). Catalysed by histidine ammonia-lyase: 139135187, 139135188, 139135623.
Step 2: Urocanate => 4-Imidazolone-5-propanoate. 4-Imidazolone-5-propanoate <=> Urocanate + H2O (R02914, EC 4.2.1.49). Catalysed by urocanate hydratase: 139135622.
Step 3: 4-Imidazolone-5-propanoate => N-Formimino-L-glutamate. 4-Imidazolone-5-propanoate + H2O <=> N-Formimino-L-glutamate (R02288, EC 3.5.2.7). Catalysed by imidazolonepropionase: 139135626.
Step 4: N-Formimino-L-glutamate => N-Formyl-L-glutamate. Reaction R02286. No gene is listed for this step.
Step 5: N-Formyl-L-glutamate => L-Glutamate. Reaction R00525. No gene is listed for this step.
Alternative to steps 4-5: N-Formimino-L-glutamate <=> L-Glutamate. 5-Formiminotetrahydrofolate + L-Glutamate <=> Tetrahydrofolate + N-Formimino-L-glutamate (R02287, EC 2.1.2.5). Catalysed by glutamate formiminotransferase / formiminotetrahydrofolate cyclodeaminase: 139141308.

[Further reactions]
S-(Hercyn-2-yl)-L-cysteine S-oxide => Ergothioneine. S-(Hercyn-2-yl)-L-cysteine S-oxide + Reduced acceptor <=> Ergothioneine + Pyruvate + Ammonia + Acceptor (R11023, EC 4.4.1.36). Catalysed by hercynylcysteine S-oxide lyase: 139113980, 139114409, 139114410, 139114527, 139114547, 139115020, 139152535.
Imidazole-4-acetaldehyde => Imidazole-4-acetate. Imidazole-4-acetaldehyde + NAD+ + H2O <=> Imidazole-4-acetate + NADH + H+ (R04065, EC 1.2.1.3). Catalysed by aldehyde dehydrogenase (NAD+): 139122787, 139143560, 139143561, 139143563, 139143576; aldehyde dehydrogenase family 9 member A1: 139114435; aldehyde dehydrogenase family 7 member A1: 139121057.
N-Formyl-L-aspartate => L-Aspartate. N-Formyl-L-aspartate + H2O <=> Formate + L-Aspartate (R00526, EC 3.5.1.15). Catalysed by aspartoacylase: 139145232.
Carnosine => L-Histidine. Carnosine + H2O <=> beta-Alanine + L-Histidine (R01166, EC 3.4.13.18). Catalysed by cytosolic nonspecific dipeptidase: 139138416.
L-Histidine => Histamine. L-Histidine <=> Histamine + CO2 (R01167, EC 4.1.1.22). Catalysed by histidine decarboxylase: 139124896.
Histamine => N-Methylhistamine. S-Adenosyl-L-methionine + Histamine <=> S-Adenosyl-L-homocysteine + N-Methylhistamine (R02155, EC 2.1.1.8). Catalysed by histamine N-methyltransferase: 139114004, 139114724, 139115967, 139115968, 139117810, 139119599, 139119651, 139122499, 139122528, 139124535, 139124872, 139127163, 139127561, 139128142, 139128808, 139128813, 139128845, 139129477, 139129491, 139130193, 139130194, 139130680, 139131504, 139131505, 139131506, 139131651, 139131652, 139131654, 139131655, 139131656, 139132511, 139132542, 139132544, 139132606, 139132735, 139133160, 139133316, 139133317, 139133318, 139133322, 139133323, 139133324, 139133325, 139133326, 139133442, 139133443, 139133709, 139133819, 139134259, 139134281, 139134619, 139135031, 139135144, 139135847, 139135884, 139136503, 139136883, 139137539, 139137540, 139139417, 139139921, 139144063, 139146180, 139147031, 139147307, 139147310, 139147346, 139147347, 139147386, 139147503, 139147611, 139147616, 139147618, 139147619, 139147674, 139147987, 139148582, 139152386.
N-Methylhistamine => Methylimidazole acetaldehyde. N-Methylhistamine + H2O + Oxygen <=> Methylimidazole acetaldehyde + Ammonia + Hydrogen peroxide (R04674, EC 1.4.3.4). Catalysed by monoamine oxidase: 139118418, 139131369, 139131477, 139147010, 139147011, 139147494, 139147495, 139147497, 139147498, 139147499, 139147504, 139147935, 139151661.
Methylimidazole acetaldehyde => Methylimidazoleacetic acid. Methylimidazole acetaldehyde + NAD+ + H2O <=> Methylimidazoleacetic acid + NADH + H+ (R04996, EC 1.2.1.5). Catalysed by aldehyde dehydrogenase (NAD(P)+): 139114705.
Carnosine => beta-Alanyl-N(pi)-methyl-L-histidine. S-Adenosyl-L-methionine + Carnosine <=> S-Adenosyl-L-homocysteine + beta-Alanyl-N(pi)-methyl-L-histidine (R02144, EC 2.1.1.22). Catalysed by carnosine N-methyltransferase: 139116799.

[Modules complete in this genome]
Histidine degradation, histidine => N-formiminoglutamate => glutamate (M00045)
